AGORA2 uncultured Anaerotruncus sp ERR1022410: Vitamin B12 metabolism
Organism: uncultured Anaerotruncus sp ERR1022410
26 reactions and 38 genes.

1. Cobinamide adenyltransferase (CBIAT), EC 2.5.1.17
   ATP + Cobinamide + proton <-> Adenosyl cobinamide + triphosphate(5-)  (cytosol)
   Genes: uncultured_Anaerotruncus_sp_ERR1022410.RAST.CDS.6028 or (uncultured_Anaerotruncus_sp_ERR1022410.RAST.CDS.481 or uncultured_Anaerotruncus_sp_ERR1022410.RAST.CDS.1488)

2. Adenosyl cobinamide kinase (ADOCBIK), EC 2.7.1.156
   Adenosyl cobinamide + ATP -> Adenosyl cobinamide phosphate + ADP + proton  (cytosol)
   Genes: uncultured_Anaerotruncus_sp_ERR1022410.RAST.CDS.1355

3. Adenosyl cobinamide phosphate guanyltransferase (ACBIPGT), EC 2.7.1.156
   Adenosyl cobinamide phosphate + GTP + proton -> Adenosine-GDP-cobinamide + Diphosphate  (cytosol)
   Genes: uncultured_Anaerotruncus_sp_ERR1022410.RAST.CDS.1355

4. Adenosylcobalamin 5-phosphate synthase (ADOCBLS), EC 3.1.3.73
   Adenosine-GDP-cobinamide + N1-(alpha-D-ribosyl)-5,6-dimethylbenzimidazole -> Adenosylcobalamin + GMP + proton  (cytosol)
   Genes: uncultured_Anaerotruncus_sp_ERR1022410.RAST.CDS.1353 or uncultured_Anaerotruncus_sp_ERR1022410.RAST.CDS.7626

5. cob(I)alamin adenosyltransferase (CBLAT), EC 2.5.1.17
   ATP + Cob(I)alamin + proton <-> Adenosylcobalamin + triphosphate(5-)  (cytosol)
   Genes: uncultured_Anaerotruncus_sp_ERR1022410.RAST.CDS.6028 or (uncultured_Anaerotruncus_sp_ERR1022410.RAST.CDS.481 or uncultured_Anaerotruncus_sp_ERR1022410.RAST.CDS.1488)

6. Adenosyl cobinamide kinase (GTP) (ADOCBIK2), EC 2.7.1.156
   Adenosyl cobinamide + GTP -> Adenosyl cobinamide phosphate + GDP + proton  (cytosol)
   Genes: uncultured_Anaerotruncus_sp_ERR1022410.RAST.CDS.1355

7. cobaltochelatase (COCHL), EC 6.6.1.2
   ATP + Co2+ + Water + Hydrogenobyrinate a,c diamide -> ADP + Cob(II)yrinate a,c diamide + 3 proton + hydrogenphosphate  (cytosol)
   Genes: uncultured_Anaerotruncus_sp_ERR1022410.RAST.CDS.4261 or uncultured_Anaerotruncus_sp_ERR1022410.RAST.CDS.6972

8. Precorrin-7 methyltransferase (CPC7BMT)
   S-Adenosyl-L-methionine + Cobalt-precorrin-7 -> S-Adenosyl-L-homocysteine + cobalt-precorrin 8 + proton  (cytosol)
   Genes: uncultured_Anaerotruncus_sp_ERR1022410.RAST.CDS.2673 or uncultured_Anaerotruncus_sp_ERR1022410.RAST.CDS.3112 or uncultured_Anaerotruncus_sp_ERR1022410.RAST.CDS.7623

9. S adenosyl L methionine precorrin 1 C methyltransferase (P1CM)
   S-Adenosyl-L-methionine + Precorrin 1 <-> S-Adenosyl-L-homocysteine + dihydrosirohydrochlorin  (cytosol)
   Genes: uncultured_Anaerotruncus_sp_ERR1022410.RAST.CDS.7619

10. S adenosyl L methionine uroporphyrinogen III C methyltransferase (UPP3MT3)
   S-Adenosyl-L-methionine + Uroporphyrinogen III <-> S-Adenosyl-L-homocysteine + proton + Precorrin 1  (cytosol)
   Genes: uncultured_Anaerotruncus_sp_ERR1022410.RAST.CDS.7619

11. precorrin-8X methylmutase (CPC8MM), EC 5.4.1.2
   cobalt-precorrin 8 <-> Cobyrinate  (cytosol)
   Genes: uncultured_Anaerotruncus_sp_ERR1022410.RAST.CDS.7633 or uncultured_Anaerotruncus_sp_ERR1022410.RAST.CDS.3113

12. Cob(II)yrinate a,c-diamide synthase (glutamine-hydrolysing) (CYRDAS), EC 6.3.1.-
   2 ATP + Cobyrinate + 2 L-glutamine + Water -> 2 ADP + Cob(II)yrinate a,c diamide + 2 L-glutamate + proton + Diphosphate  (cytosol)
   Genes: uncultured_Anaerotruncus_sp_ERR1022410.RAST.CDS.1487 or uncultured_Anaerotruncus_sp_ERR1022410.RAST.CDS.7624

13. cob(I)yrinic acid a,c-diamide adenosyltransferase (CYRDAAT), EC 2.5.1.17
   ATP + Cob(I)yrinate a,c diamide + proton -> Adenosyl cobyrinate diamide + triphosphate(5-)  (cytosol)
   Genes: uncultured_Anaerotruncus_sp_ERR1022410.RAST.CDS.6028 or (uncultured_Anaerotruncus_sp_ERR1022410.RAST.CDS.481 or uncultured_Anaerotruncus_sp_ERR1022410.RAST.CDS.1488)

14. adenosylcobyric acid synthase (glutamine-hydrolysing) (ADCYRS), EC 6.3.5.10
   Adenosyl cobyrinate diamide + 4 ATP + 4 L-glutamine + 4 Water -> adenosyl-cobyric acid + 4 ADP + 4 L-glutamate + 4 proton + 4 hydrogenphosphate  (cytosol)
   Genes: uncultured_Anaerotruncus_sp_ERR1022410.RAST.CDS.7632 or uncultured_Anaerotruncus_sp_ERR1022410.RAST.CDS.1489

15. adenosylcobinamide-phosphate synthase (ADCPS1), EC 6.3.1.10
   adenosyl-cobyric acid + 1-Aminopropan-2-ol + ATP -> Adenosyl cobinamide + ADP + proton + hydrogenphosphate  (cytosol)
   Genes: uncultured_Anaerotruncus_sp_ERR1022410.RAST.CDS.1491 or uncultured_Anaerotruncus_sp_ERR1022410.RAST.CDS.7629

16. adenosylcobinamide-phosphate synthase (ADCPS2), EC 6.3.1.10
   adenosyl-cobyric acid + D-1-Aminopropan-2-ol O-phosphate + ATP -> Adenosyl cobinamide phosphate + ADP + proton + hydrogenphosphate  (cytosol)
   Genes: uncultured_Anaerotruncus_sp_ERR1022410.RAST.CDS.7629 or uncultured_Anaerotruncus_sp_ERR1022410.RAST.CDS.1491

17. precorrin-6A reductase (PC6AR), EC 1.3.1.54
   proton + Nicotinamide adenine dinucleotide phosphate - reduced + Precorrin 6A -> Nicotinamide adenine dinucleotide phosphate + Precorrin 6B  (cytosol)
   Genes: uncultured_Anaerotruncus_sp_ERR1022410.RAST.CDS.7617

18. alpha-ribazole 5-phosphate phosphatase (RZ5PP), EC 3.1.3.-
   N1-(5-Phospho-alpha-D-ribosyl)-5,6-dimethylbenzimidazole + Water -> hydrogenphosphate + N1-(alpha-D-ribosyl)-5,6-dimethylbenzimidazole  (cytosol)
   Genes: uncultured_Anaerotruncus_sp_ERR1022410.RAST.CDS.1352 or uncultured_Anaerotruncus_sp_ERR1022410.RAST.CDS.7628

19. sirohydrochlorin cobaltochelatase, irreversible (SHCHCC2), EC 4.99.1.3
   Co2+ + sirohydrochlorin -> cobalt-precorrin 2 + proton  (cytosol)
   Genes: uncultured_Anaerotruncus_sp_ERR1022410.RAST.CDS.610 or uncultured_Anaerotruncus_sp_ERR1022410.RAST.CDS.7622

20. precorrin-2 C20-methyltransferase (CPC2MT), EC 2.1.1.130
   S-Adenosyl-L-methionine + cobalt-precorrin 2 -> S-Adenosyl-L-homocysteine + cobalt-precorrin 3 + proton  (cytosol)
   Genes: uncultured_Anaerotruncus_sp_ERR1022410.RAST.CDS.7612 or uncultured_Anaerotruncus_sp_ERR1022410.RAST.CDS.2228 or uncultured_Anaerotruncus_sp_ERR1022410.RAST.CDS.1403

21. precorrin-3B C17-methyltransferase (CPC3MT), EC 2.1.1.131
   S-Adenosyl-L-methionine + cobalt-precorrin 3 -> S-Adenosyl-L-homocysteine + cobalt-precorrin 4  (cytosol)
   Genes: uncultured_Anaerotruncus_sp_ERR1022410.RAST.CDS.3113 or uncultured_Anaerotruncus_sp_ERR1022410.RAST.CDS.7616

22. precorrin-4 C11-methyltransferase (CPC4MT), EC 2.1.1.133
   S-Adenosyl-L-methionine + cobalt-precorrin 4 -> S-Adenosyl-L-homocysteine + cobalt-precorrin 5 + proton  (cytosol)
   Genes: uncultured_Anaerotruncus_sp_ERR1022410.RAST.CDS.7613 or uncultured_Anaerotruncus_sp_ERR1022410.RAST.CDS.2672

23. Precorrin-5 C1-methyltransferase, step 1 (CPC5MT1)
   cobalt-precorrin 5 + Water -> Acetaldehyde + Cobalt-precorrin-5b + proton  (cytosol)
   Genes: uncultured_Anaerotruncus_sp_ERR1022410.RAST.CDS.2672 or uncultured_Anaerotruncus_sp_ERR1022410.RAST.CDS.7614

24. Precorrin-5 C1-methyltransferase, step 2 (CPC5MT2)
   S-Adenosyl-L-methionine + Cobalt-precorrin-5b -> S-Adenosyl-L-homocysteine + cobalt-precorrin 6  (cytosol)
   Genes: uncultured_Anaerotruncus_sp_ERR1022410.RAST.CDS.2224 or uncultured_Anaerotruncus_sp_ERR1022410.RAST.CDS.7611 or uncultured_Anaerotruncus_sp_ERR1022410.RAST.CDS.6975 or uncultured_Anaerotruncus_sp_ERR1022410.RAST.CDS.2671

25. precorrin-6A reductase (CPC6R), EC 1.3.1.54
   cobalt-precorrin 6 + proton + Nicotinamide adenine dinucleotide phosphate - reduced -> cobalt-dihydro-precorrin 6 + Nicotinamide adenine dinucleotide phosphate  (cytosol)
   Genes: uncultured_Anaerotruncus_sp_ERR1022410.RAST.CDS.2671 or uncultured_Anaerotruncus_sp_ERR1022410.RAST.CDS.2224

26. threonine-phosphate decarboxylase (THRPD), EC 4.1.1.81
   proton + L-Threonine O-3-phosphate -> D-1-Aminopropan-2-ol O-phosphate + Carbon dioxide  (cytosol)
   Genes: uncultured_Anaerotruncus_sp_ERR1022410.RAST.CDS.1490 or uncultured_Anaerotruncus_sp_ERR1022410.RAST.CDS.7630